One subsystem of KBase model GCF_000152245.2, a genome-scale metabolic model of Eubacterium callanderi: 53 reactions and 60 genes.
The model file names no subsystems; reactions are grouped by the subsystem or pathway that their identifiers have in BiGG, VMH, KEGG or MetaCyc, so a group may be only a fragment of its pathway.

- H2O [cytosol] + ATP [cytosol] + L-methionine R-oxide [extracellular space] => ADP [cytosol] + Phosphate [cytosol] + H+ [cytosol] + L-methionine R-oxide [cytosol]. L-methionine R-oxide transport via ABC system, encoded by ELI_RS04255 and ELI_RS04260.
- H2O [cytosol] + ATP [cytosol] + Pb [cytosol] => ADP [cytosol] + Phosphate [cytosol] + H+ [cytosol] + Pb [extracellular space]. Lead (Pb+2) ABC transporter, encoded by ELI_RS10725 and ELI_RS19460 and ELI_RS18300 and ELI_RS12090 and ELI_RS09865 and ELI_RS04020.
- H+ [extracellular space] + ARSENOBETAINE [extracellular space] <=> H+ [cytosol] + ARSENOBETAINE [cytosol]. arsenobetaine transport in via proton symport, encoded by ELI_RS11875 and ELI_RS20195 and ELI_RS16450.
- H2O [cytosol] + ATP [cytosol] + L-alanylglycine [extracellular space] => ADP [cytosol] + Phosphate [cytosol] + H+ [cytosol] + L-alanylglycine [cytosol]. oligopeptide-transporting ATPase (EC 3.6.3.23, 3.A.1.5.-), encoded by (ELI_RS19015 and ELI_RS19805 and ELI_RS19430 and ELI_RS08005 and ELI_RS05395) or (ELI_RS19025 and ELI_RS19820) or (ELI_RS05390 and ELI_RS19810 and ELI_RS19435) or (ELI_RS05375 and ELI_RS16270 and ELI_RS07970) or (ELI_RS19440 and ELI_RS19010 and ELI_RS08345 and ELI_RS19815).
- H2O [cytosol] + ATP [cytosol] + ala-L-Thr-L [extracellular space] => ADP [cytosol] + Phosphate [cytosol] + H+ [cytosol] + ala-L-Thr-L [cytosol]. Dipeptide transport via ABC system (ala-thr) (EC 3.A.1.5.-), encoded by (ELI_RS19015 and ELI_RS19805 and ELI_RS19430 and ELI_RS08005 and ELI_RS05395) or (ELI_RS19025 and ELI_RS19820) or (ELI_RS05390 and ELI_RS19810 and ELI_RS19435) or (ELI_RS05375 and ELI_RS16270 and ELI_RS07970) or (ELI_RS19440 and ELI_RS19010 and ELI_RS19815 and ELI_RS08345).
- H2O [cytosol] + ATP [cytosol] + ala-L-glu-L [extracellular space] => ADP [cytosol] + Phosphate [cytosol] + H+ [cytosol] + ala-L-glu-L [cytosol]. Dipeptide transport via ABC system (ala-glu) (EC 3.A.1.5.-), encoded by (ELI_RS19015 and ELI_RS19805 and ELI_RS19430 and ELI_RS08005 and ELI_RS05395) or (ELI_RS19025 and ELI_RS19820) or (ELI_RS05390 and ELI_RS19810 and ELI_RS19435) or (ELI_RS05375 and ELI_RS16270 and ELI_RS07970) or (ELI_RS19440 and ELI_RS19010 and ELI_RS19815 and ELI_RS08345).
- Phosphoenolpyruvate [cytosol] + Salicin [extracellular space] <=> Pyruvate [cytosol] + Salicin-6P [cytosol]. salicin transport via PEP:Pyr PTS, encoded by ptsP [ELI_RS03505].
- H+ [extracellular space] + L-Leucine [extracellular space] <=> H+ [cytosol] + L-Leucine [cytosol]. Branched chain amino acid:H+ symporter (Leucine), encoded by (brnQ [ELI_RS15485] and brnQ [ELI_RS19955]) or ELI_RS08500.
- H+ [extracellular space] + chromate [cytosol] <=> H+ [cytosol] + chromate [extracellular space]. chromate transport out via proton antiport (EC 2.A.51.-.-), encoded by ELI_RS00070 and ELI_RS00065.
- H2O [cytosol] + ATP [cytosol] + Cys-Gly [extracellular space] => ADP [cytosol] + Phosphate [cytosol] + H+ [cytosol] + Cys-Gly [cytosol]. oligopeptide-transporting ATPase (EC 3.6.3.23, 3.A.1.5.-), encoded by (ELI_RS19015 and ELI_RS19805 and ELI_RS19430 and ELI_RS08005 and ELI_RS05395) or (ELI_RS19025 and ELI_RS19820) or (ELI_RS05390 and ELI_RS19435 and ELI_RS19810) or (ELI_RS05375 and ELI_RS16270 and ELI_RS07970) or (ELI_RS19440 and ELI_RS19010 and ELI_RS08345 and ELI_RS19815).
- NH3 [extracellular space] <=> NH3 [cytosol]. Ammonia transport via diffusion, encoded by ELI_RS01325 and ELI_RS18775.
- H2O [cytosol] + ATP [cytosol] + hexanesulfonate [extracellular space] => ADP [cytosol] + Phosphate [cytosol] + H+ [cytosol] + hexanesulfonate [cytosol]. hexanesulfonate transport via ABC system, encoded by ELI_RS12020.
- H2O [cytosol] + ATP [cytosol] + Gly-Met [extracellular space] => ADP [cytosol] + Phosphate [cytosol] + H+ [cytosol] + Gly-Met [cytosol]. oligopeptide-transporting ATPase (EC 3.6.3.23, 3.A.1.5.-), encoded by (ELI_RS19015 and ELI_RS19805 and ELI_RS19430 and ELI_RS08005 and ELI_RS05395) or (ELI_RS19025 and ELI_RS19820) or (ELI_RS05390 and ELI_RS19435 and ELI_RS19810) or (ELI_RS05375 and ELI_RS16270 and ELI_RS07970) or (ELI_RS19440 and ELI_RS19010 and ELI_RS19815 and ELI_RS08345).
- 0.5 O2 [cytosol] + 2.5 H+ [cytosol] + Ubiquinol-8 [cytosol] => H2O [cytosol] + 2.5 H+ [extracellular space] + Ubiquinone-8 [cytosol]. cytochrome oxidase bo3 (ubiquinol-8: 2.5 protons), encoded by ELI_RS12100 and ELI_RS12370 and ELI_RS12365.
- H2O [cytosol] + ATP [cytosol] + ala-L-asp-L [extracellular space] => ADP [cytosol] + Phosphate [cytosol] + H+ [cytosol] + ala-L-asp-L [cytosol]. oligopeptide-transporting ATPase (EC 3.6.3.23, 3.A.1.5.-), encoded by (ELI_RS19015 and ELI_RS19805 and ELI_RS19430 and ELI_RS08005 and ELI_RS05395) or (ELI_RS19025 and ELI_RS19820) or (ELI_RS05390 and ELI_RS19435 and ELI_RS19810) or (ELI_RS05375 and ELI_RS16270 and ELI_RS07970) or (ELI_RS19440 and ELI_RS19010 and ELI_RS08345 and ELI_RS19815).
- H+ [extracellular space] + L-Isoleucine [extracellular space] <=> H+ [cytosol] + L-Isoleucine [cytosol]. Branched chain amino acid:H+ symporter (Isoleucine), encoded by (brnQ [ELI_RS15485] and brnQ [ELI_RS19955]) or ELI_RS08500.
- H2O [cytosol] + ATP [cytosol] + Gly-Phe [extracellular space] => ADP [cytosol] + Phosphate [cytosol] + H+ [cytosol] + Gly-Phe [cytosol]. Gly-Phe ABC transporters (EC 3.A.1.5.-), encoded by (ELI_RS19015 and ELI_RS19805 and ELI_RS19430 and ELI_RS08005 and ELI_RS05395) or (ELI_RS19025 and ELI_RS19820) or (ELI_RS05390 and ELI_RS19810 and ELI_RS19435) or (ELI_RS05375 and ELI_RS16270 and ELI_RS07970) or (ELI_RS08345 and ELI_RS19010 and ELI_RS19815 and ELI_RS19440).
- H2O [cytosol] + ATP [cytosol] + Gly-Cys [extracellular space] => ADP [cytosol] + Phosphate [cytosol] + H+ [cytosol] + Gly-Cys [cytosol]. Gly-Cys ABC transporters (EC 3.A.1.5.-), encoded by (ELI_RS19015 and ELI_RS19805 and ELI_RS19430 and ELI_RS08005 and ELI_RS05395) or (ELI_RS19025 and ELI_RS19820) or (ELI_RS05390 and ELI_RS19810 and ELI_RS19435) or (ELI_RS05375 and ELI_RS16270 and ELI_RS07970) or (ELI_RS19440 and ELI_RS19010 and ELI_RS08345 and ELI_RS19815).
- H2O [cytosol] + ATP [cytosol] + Gly-Gln [extracellular space] => ADP [cytosol] + Phosphate [cytosol] + H+ [cytosol] + Gly-Gln [cytosol]. oligopeptide-transporting ATPase (EC 3.6.3.23, 3.A.1.5.-), encoded by (ELI_RS19015 and ELI_RS19805 and ELI_RS19430 and ELI_RS08005 and ELI_RS05395) or (ELI_RS19025 and ELI_RS19820) or (ELI_RS05390 and ELI_RS19810 and ELI_RS19435) or (ELI_RS05375 and ELI_RS16270 and ELI_RS07970) or (ELI_RS08345 and ELI_RS19010 and ELI_RS19815 and ELI_RS19440).
- H+ [extracellular space] + Riboflavin [extracellular space] <=> H+ [cytosol] + Riboflavin [cytosol]. riboflavin transport in via proton symport, encoded by ELI_RS04315.
- H2O [cytosol] + ATP [cytosol] + Vitamin B12r [extracellular space] => ADP [cytosol] + Phosphate [cytosol] + H+ [cytosol] + Vitamin B12r [cytosol]. ATP phosphohydrolase (vitamin B12-importing) (EC 3.6.3.33), encoded by ELI_RS03305 and ELI_RS03300 and ELI_RS17760 and ELI_RS17755 and ELI_RS17765 and ELI_RS03310.
- Zn2+ [cytosol] + H+ [extracellular space] + K+ [extracellular space] <=> Zn2+ [extracellular space] + H+ [cytosol] + K+ [cytosol]. ZN2t4, encoded by ELI_RS15015.
- H2O [cytosol] + ATP [cytosol] + Gly-Tyr [extracellular space] => ADP [cytosol] + Phosphate [cytosol] + H+ [cytosol] + Gly-Tyr [cytosol]. Gly-Try ABC transporters (EC 3.A.1.5.-), encoded by (ELI_RS19015 and ELI_RS19805 and ELI_RS19430 and ELI_RS08005 and ELI_RS05395) or (ELI_RS19025 and ELI_RS19820) or (ELI_RS05390 and ELI_RS19810 and ELI_RS19435) or (ELI_RS05375 and ELI_RS16270 and ELI_RS07970) or (ELI_RS19440 and ELI_RS19010 and ELI_RS08345 and ELI_RS19815).
- H+ [cytosol] + Na+ [extracellular space] <=> H+ [extracellular space] + Na+ [cytosol]. Proton sodium antiport, encoded by ELI_RS09325 or ELI_RS09325.
- H+ [extracellular space] + BET [extracellular space] <=> H+ [cytosol] + BET [cytosol]. Glycine betaine transport via proton symport, reversible (EC 2.A.1.6.-), encoded by ELI_RS11875 and ELI_RS20195 and ELI_RS16450.
- Co2+ [cytosol] <=> Co2+ [extracellular space]. cobalt transport in/out via permease (no H+), encoded by ELI_RS04310 and ELI_RS20660.
- H2O [cytosol] + ATP [cytosol] + L-Methionine S-oxide [extracellular space] => ADP [cytosol] + Phosphate [cytosol] + H+ [cytosol] + L-Methionine S-oxide [cytosol]. L-methionine S-oxide transport via ABC system, encoded by ELI_RS04255 and ELI_RS04260.
- Cl- [cytosol] <=> Cl- [extracellular space]. chlorideion transport out via diffusion, encoded by ELI_RS05300 and ELI_RS19665.
- H2O [cytosol] + ATP [cytosol] + Ala-Leu [extracellular space] => ADP [cytosol] + Phosphate [cytosol] + H+ [cytosol] + Ala-Leu [cytosol]. oligopeptide-transporting ATPase (EC 3.6.3.23, 3.A.1.5.-), encoded by (ELI_RS19015 and ELI_RS19805 and ELI_RS19430 and ELI_RS08005 and ELI_RS05395) or (ELI_RS19025 and ELI_RS19820) or (ELI_RS05390 and ELI_RS19435 and ELI_RS19810) or (ELI_RS05375 and ELI_RS16270 and ELI_RS07970) or (ELI_RS19440 and ELI_RS19010 and ELI_RS08345 and ELI_RS19815).
- H2O [cytosol] + ATP [cytosol] + Nitrate [extracellular space] => ADP [cytosol] + Phosphate [cytosol] + H+ [cytosol] + Nitrate [cytosol]. nitrate-transporting ATPase (EC 3.6.3.26, 7.3.2.e), encoded by ELI_RS12030.
- H+ [extracellular space] + K+ [extracellular space] + Cd2+ [cytosol] <=> H+ [cytosol] + K+ [cytosol] + Cd2+ [extracellular space]. cadminum transport out via antiport, encoded by ELI_RS15015.
- H2O [cytosol] + ATP [cytosol] + L-Cysteate [extracellular space] => ADP [cytosol] + Phosphate [cytosol] + H+ [cytosol] + L-Cysteate [cytosol]. cysteate transport via ABC system, encoded by ELI_RS12020.
- H2O [cytosol] + ATP [cytosol] + gly-asp-L [extracellular space] => ADP [cytosol] + Phosphate [cytosol] + H+ [cytosol] + gly-asp-L [cytosol]. oligopeptide-transporting ATPase (EC 3.6.3.23), encoded by (ELI_RS19015 and ELI_RS19805 and ELI_RS19430 and ELI_RS08005 and ELI_RS05395) or (ELI_RS19025 and ELI_RS19820) or (ELI_RS05390 and ELI_RS19810 and ELI_RS19435) or (ELI_RS05375 and ELI_RS16270 and ELI_RS07970) or (ELI_RS19440 and ELI_RS19010 and ELI_RS19815 and ELI_RS08345).
- H2O [cytosol] + ATP [cytosol] + MOPS [extracellular space] => ADP [cytosol] + Phosphate [cytosol] + H+ [cytosol] + MOPS [cytosol]. MOPS transport via ABC system, encoded by ELI_RS12020.
- H+ [extracellular space] + HYXN [extracellular space] <=> H+ [cytosol] + HYXN [cytosol]. Hypoxanthine ion-coupled transport, encoded by ELI_RS13935.
- H2O [cytosol] + ATP [cytosol] + gly-pro-L [extracellular space] => ADP [cytosol] + Phosphate [cytosol] + H+ [cytosol] + gly-pro-L [cytosol]. Dipeptide transport via ABC system (gly-pro-L) (EC 3.A.1.5.-), encoded by (ELI_RS19015 and ELI_RS19805 and ELI_RS19430 and ELI_RS08005 and ELI_RS05395) or (ELI_RS19025 and ELI_RS19820) or (ELI_RS05390 and ELI_RS19435 and ELI_RS19810) or (ELI_RS05375 and ELI_RS16270 and ELI_RS07970) or (ELI_RS19440 and ELI_RS19010 and ELI_RS08345 and ELI_RS19815).
- H2O [cytosol] + ATP [cytosol] + Gly-Leu [extracellular space] => ADP [cytosol] + Phosphate [cytosol] + H+ [cytosol] + Gly-Leu [cytosol]. Gly-Leu ABC transporters (EC 3.A.1.5.-), encoded by (ELI_RS19015 and ELI_RS19805 and ELI_RS19430 and ELI_RS08005 and ELI_RS05395) or (ELI_RS19025 and ELI_RS19820) or (ELI_RS05390 and ELI_RS19435 and ELI_RS19810) or (ELI_RS05375 and ELI_RS16270 and ELI_RS07970) or (ELI_RS19440 and ELI_RS19010 and ELI_RS08345 and ELI_RS19815).
- H2O [cytosol] + ATP [cytosol] + BIOT [extracellular space] => ADP [cytosol] + Phosphate [cytosol] + H+ [cytosol] + BIOT [cytosol]. Biotin ABC transporter, encoded by ELI_RS09885.
- O2 [extracellular space] <=> O2 [cytosol]. O2 transport via diffusion, no gene assigned.
- H2O [cytosol] + ATP [cytosol] + Vitamin B12 [extracellular space] => ADP [cytosol] + Phosphate [cytosol] + H+ [cytosol] + Vitamin B12 [cytosol]. Vitamin ABC transport, encoded by ELI_RS03305 and ELI_RS03300 and ELI_RS17760 and ELI_RS17755 and ELI_RS17765 and ELI_RS03310.
- H+ [extracellular space] + Choline [extracellular space] <=> H+ [cytosol] + Choline [cytosol]. choline transport via proton symport, encoded by ELI_RS18305 and ELI_RS00455 and ELI_RS20190 and ELI_RS16540 and ELI_RS12235.
- H2O [cytosol] + ATP [cytosol] + gly-glu-L [extracellular space] => ADP [cytosol] + Phosphate [cytosol] + H+ [cytosol] + gly-glu-L [cytosol]. Dipeptide transport via ABC system (gly-glu), encoded by (ELI_RS19015 and ELI_RS19805 and ELI_RS19430 and ELI_RS08005 and ELI_RS05395) or (ELI_RS19025 and ELI_RS19820) or (ELI_RS05390 and ELI_RS19810 and ELI_RS19435) or (ELI_RS05375 and ELI_RS16270 and ELI_RS07970) or (ELI_RS08345 and ELI_RS19010 and ELI_RS19815 and ELI_RS19440).
- H+ [extracellular space] + L-Valine [extracellular space] <=> H+ [cytosol] + L-Valine [cytosol]. L-valine transport in via proton symport, encoded by (brnQ [ELI_RS15485] and brnQ [ELI_RS19955]) or ELI_RS08500.
- H2O [cytosol] + ATP [cytosol] + Ala-Gln [extracellular space] => ADP [cytosol] + Phosphate [cytosol] + H+ [cytosol] + Ala-Gln [cytosol]. oligopeptide-transporting ATPase (EC 3.6.3.23, 3.A.1.5.-), encoded by (ELI_RS19015 and ELI_RS19805 and ELI_RS19430 and ELI_RS08005 and ELI_RS05395) or (ELI_RS19025 and ELI_RS19820) or (ELI_RS05390 and ELI_RS19435 and ELI_RS19810) or (ELI_RS05375 and ELI_RS16270 and ELI_RS07970) or (ELI_RS19440 and ELI_RS19010 and ELI_RS08345 and ELI_RS19815).
- H2O [cytosol] + ATP [cytosol] + met-L-ala-L [extracellular space] => ADP [cytosol] + Phosphate [cytosol] + H+ [cytosol] + met-L-ala-L [cytosol]. Dipeptide transport via ABC system (met-ala) (EC 3.A.1.5.-), encoded by (ELI_RS19015 and ELI_RS19805 and ELI_RS19430 and ELI_RS08005 and ELI_RS05395) or (ELI_RS19025 and ELI_RS19820) or (ELI_RS05390 and ELI_RS19435 and ELI_RS19810) or (ELI_RS05375 and ELI_RS16270 and ELI_RS07970) or (ELI_RS19440 and ELI_RS19010 and ELI_RS08345 and ELI_RS19815).
- H2O [cytosol] + ATP [cytosol] + gly-asn-L [extracellular space] => ADP [cytosol] + Phosphate [cytosol] + H+ [cytosol] + gly-asn-L [cytosol]. Dipeptide transport via ABC system (gly-asn) (EC 3.A.1.5.-), encoded by (ELI_RS19015 and ELI_RS19805 and ELI_RS19430 and ELI_RS08005 and ELI_RS05395) or (ELI_RS19025 and ELI_RS19820) or (ELI_RS05390 and ELI_RS19435 and ELI_RS19810) or (ELI_RS05375 and ELI_RS16270 and ELI_RS07970) or (ELI_RS19440 and ELI_RS19010 and ELI_RS08345 and ELI_RS19815).
- H2O [cytosol] + ATP [cytosol] + Ala-His [extracellular space] => ADP [cytosol] + Phosphate [cytosol] + H+ [cytosol] + Ala-His [cytosol]. oligopeptide-transporting ATPase (EC 3.6.3.23, 3.A.1.5.-), encoded by (ELI_RS19015 and ELI_RS19805 and ELI_RS19430 and ELI_RS08005 and ELI_RS05395) or (ELI_RS19025 and ELI_RS19820) or (ELI_RS05390 and ELI_RS19810 and ELI_RS19435) or (ELI_RS05375 and ELI_RS16270 and ELI_RS07970) or (ELI_RS19440 and ELI_RS19010 and ELI_RS19815 and ELI_RS08345).
- CO2 [extracellular space] <=> CO2 [cytosol]. CO2 transporter via diffusion, no gene assigned.
- Sulfate [extracellular space] + H+ [extracellular space] => Sulfate [cytosol] + H+ [cytosol]. sulfate transport in via proton symport (EC 2.A.53.-.-), no gene assigned.
- H2O [cytosol] + ATP [cytosol] + Cu2+ [extracellular space] => ADP [cytosol] + Phosphate [cytosol] + Cu2+ [cytosol] + H+ [cytosol]. Copper transport via ABC system, encoded by ELI_RS10725 and ELI_RS19460 and ELI_RS18300 and ELI_RS12090 and ELI_RS09865 and ELI_RS04020.
- H2O [cytosol] + ATP [cytosol] + Cu2+ [cytosol] => ADP [cytosol] + Phosphate [cytosol] + Cu2+ [extracellular space] + H+ [cytosol]. Copper-transporting ATPase (EC 3.6.3.-, 3.6.3.4, 3.A.3.-.-), encoded by ELI_RS10725 and ELI_RS19460 and ELI_RS18300 and ELI_RS12090 and ELI_RS09865 and ELI_RS04020.
- H2O [cytosol] + ATP [cytosol] + Mg [extracellular space] => ADP [cytosol] + Phosphate [cytosol] + H+ [cytosol] + Mg [cytosol]. Mg2+-importing ATPase (EC 3.6.3.2, 7.2.2.m), no gene assigned.
- Mg [cytosol] <=> Mg [extracellular space]. magnesium transport in/out via permease (no H+) (EC 1.A.35.-.-), encoded by ELI_RS04310 and ELI_RS20660.

Genes: ELI_RS04255, ELI_RS04260, ELI_RS10725, ELI_RS19460, ELI_RS18300, ELI_RS12090, ELI_RS09865, ELI_RS04020, ELI_RS11875, ELI_RS20195, ELI_RS16450, ELI_RS19015, ELI_RS19805, ELI_RS19430, ELI_RS08005, ELI_RS05395, ELI_RS19025, ELI_RS19820, ELI_RS05390, ELI_RS19810, ELI_RS19435, ELI_RS05375, ELI_RS16270, ELI_RS07970, ELI_RS19440, ELI_RS19010, ELI_RS08345, ELI_RS19815, ptsP, brnQ, ELI_RS08500, ELI_RS00070, ELI_RS00065, ELI_RS01325, ELI_RS18775, ELI_RS12020, ELI_RS12100, ELI_RS12370, ELI_RS12365, ELI_RS04315, ELI_RS03305, ELI_RS03300, ELI_RS17760, ELI_RS17755, ELI_RS17765, ELI_RS03310, ELI_RS15015, ELI_RS09325, ELI_RS04310, ELI_RS20660, ELI_RS05300, ELI_RS19665, ELI_RS12030, ELI_RS13935, ELI_RS09885, ELI_RS18305, ELI_RS00455, ELI_RS20190, ELI_RS16540, ELI_RS12235

Subsystem: Transport